Clusters of the STRING functional association network
Organism: Acinetobacter variabilis
Each line gives the genes, then the name.

F897_00605, F897_01205, F897_02117, F897_02134, F897_02137, F897_02955 -> Sugar transporter, conserved site, and Bacterial transcriptional regulator
F897_00803, F897_00804, F897_00805, F897_00806, F897_00807, F897_01741, F897_02396, F897_02620, F897_02622, F897_02623, F897_02978, F897_02979, F897_02980, F897_02982 -> Mixed, incl. Integral membrane protein TerC, and SEC-C motif
F897_00803, F897_00804, F897_00805, F897_00806, F897_00807 -> Mixed, incl. SEC-C motif, and LOG family
F897_01741, F897_02396, F897_02620, F897_02622, F897_02623 -> Mixed, incl. Domain of unknown function DUF4010, and Integral membrane protein TerC
glnE, F897_00347, psd, F897_00680, F897_01084, F897_01085, rlmJ, F897_01087, F897_01088, F897_01376, F897_01476, F897_01477, F897_01478, F897_02217, F897_02218, F897_02219, F897_02545, F897_02546, F897_02547, F897_02548, F897_02549, F897_02550, glnD, F897_02585, F897_02586, F897_02587, F897_02947, F897_02948, F897_02952, F897_02953, F897_03119 -> Mixed, incl. Glycerophospholipid biosynthetic process, and Valine transport
F897_00347, psd, F897_00680, F897_01084, F897_01085, rlmJ, F897_01087, F897_01088, F897_02217, F897_02218, F897_02219, F897_02947, F897_02948, F897_02952, F897_02953, F897_03119 -> Mixed, incl. Glycerophospholipid biosynthetic process, and UPF0145 domain superfamily
F897_00347, psd, F897_00680, F897_01084, F897_01085, rlmJ, F897_01087, F897_01088, F897_02217, F897_02948, F897_03119 -> Mixed, incl. Phosphatidylglycerol metabolic process, and CDP-alcohol phosphatidyltransferase
F897_00347, F897_00680, F897_02217, F897_02948, F897_03119 -> Phosphatidylglycerol metabolic process
glnE, F897_01376, F897_01476, F897_01477, F897_01478, F897_02545, F897_02546, F897_02547, F897_02548, F897_02549, F897_02550, glnD, F897_02585, F897_02586, F897_02587 -> Mixed, incl. Valine transport, and Protease binding
F897_02546, F897_02547, F897_02548, F897_02549, F897_02550 -> Valine transport, and Transmembrane helix
F897_01376, F897_01476, F897_01477, F897_01478, F897_02585, F897_02586, F897_02587 -> Mixed, incl. Protease binding, and AzlC protein
F897_00303, F897_00361, F897_00362, F897_00363, F897_00364, F897_00389, F897_00688, F897_00689, F897_00716, F897_00717, F897_00718, F897_00719, F897_00740, F897_00741, F897_00968, crcB, F897_01149, rlmF, F897_01504, F897_01507, F897_01522, F897_01523, rlmH, F897_01525, F897_01538, F897_01713, F897_01715, F897_01716, F897_01895, F897_01896, F897_01897, F897_01899, F897_01901, F897_02099, F897_02152, F897_02153, F897_02154, F897_02443, F897_02513, F897_02514, F897_02559, F897_02561, F897_03024, F897_03025, F897_03026, F897_03027, F897_03058, F897_03068, F897_03078, F897_03079, F897_03080, F897_03081, F897_03327, F897_03338, F897_03339 -> Mostly uncharacterized, incl. Dioxygenase activity, and Peroxidase activity
F897_00688, F897_00689, F897_00716, F897_00717, F897_00718, F897_00719, F897_00968, crcB, F897_01149, rlmF, F897_01504, F897_01538, F897_01713, F897_01715, F897_01716, F897_02099, F897_02443, F897_02513, F897_02514, F897_02559, F897_02561, F897_03024, F897_03025, F897_03026, F897_03027, F897_03058, F897_03068, F897_03078, F897_03079, F897_03080, F897_03081, F897_03327, F897_03338, F897_03339 -> Mostly uncharacterized, incl. Acyltransferase family, and Dimeric alpha-beta barrel
F897_00688, F897_00689, F897_00716, F897_00717, F897_00718, F897_00719, F897_00968, crcB, rlmF, F897_01504, F897_02099, F897_02443, F897_02513, F897_02514, F897_03024, F897_03025, F897_03026, F897_03027, F897_03058, F897_03068, F897_03327 -> Mostly uncharacterized, incl. Dimeric alpha-beta barrel, and SnoaL-like domain
F897_00688, F897_00689, F897_00716, F897_00717, F897_00718, F897_00719, F897_00968, crcB, rlmF, F897_01504, F897_02099, F897_02443, F897_03058, F897_03068, F897_03327 -> Mixed, incl. Dimeric alpha-beta barrel, and SnoaL-like domain
F897_00968, crcB, F897_01504, F897_02099, F897_02443 -> Mixed, incl. NlpE N-terminal domain, and Acetyltransferase (GNAT) family
F897_00716, F897_00717, F897_00718, F897_00719, F897_03068 -> Mixed, incl. SnoaL-like domain, and Dyp-type peroxidase
F897_02513, F897_02514, F897_03024, F897_03025, F897_03026, F897_03027 -> Mixed, incl. HI0933-like insert domain superfamily, and Amine catabolic process
F897_01149, F897_01538, F897_01713, F897_01715, F897_01716, F897_02559, F897_02561, F897_03078, F897_03079, F897_03080, F897_03081, F897_03338, F897_03339 -> Mixed, incl. Acyltransferase family, and Aldo-keto reductase
F897_01713, F897_01715, F897_01716, F897_03338, F897_03339 -> Mixed, incl. Aldo-keto reductase, and Antitoxin Xre/MbcA/ParS-like, toxin-binding domain
F897_00476, F897_00609, F897_00651, F897_00652, glpK, F897_02532, alaS, F897_02749, F897_02910, F897_02942, F897_03129 -> Mixed, incl. ANK repeat, and Peptidyl-prolyl cis-trans isomerase, FKBP-type, N-terminal
F897_00303, F897_00361, F897_00362, F897_00363, F897_00364, F897_00389, F897_00740, F897_00741, F897_01507, F897_01522, F897_01523, rlmH, F897_01525, F897_01895, F897_01896, F897_01897, F897_01899, F897_01901, F897_02152, F897_02153, F897_02154 -> Mixed, incl. Oxidoreductase activity, acting on single donors with incorporation of molecular oxygen, and META domain
F897_00389, F897_00740, F897_00741, F897_01507, F897_01522, F897_01523, rlmH, F897_01525, F897_01895, F897_01896, F897_01897, F897_01899, F897_01901, F897_02152, F897_02153, F897_02154 -> Mixed, incl. Oxidoreductase activity, acting on single donors with incorporation of molecular oxygen, and META domain
F897_00389, F897_00740, F897_00741, F897_01507, F897_01522, F897_01523, rlmH, F897_01525, F897_02152, F897_02153, F897_02154 -> Mixed, incl. Oxidoreductase activity, acting on single donors with incorporation of molecular oxygen, and META domain
F897_01507, F897_01522, F897_01523, rlmH, F897_01525 -> Mixed, incl. META domain, and Catalytic LigB subunit of aromatic ring-opening dioxygenase
glpK, alaS, F897_02749, F897_02910, F897_02942 -> Mixed, incl. DHHA1 domain, and Peptidase S1C
F897_01895, F897_01896, F897_01897, F897_01899, F897_01901 -> Mixed, incl. Maf-like protein, and 2-oxoglutarate-dependent dioxygenase activity
F897_00303, F897_00361, F897_00362, F897_00363, F897_00364 -> DSBA-like thioredoxin domain, and Coiled coil
F897_00284, F897_00291, F897_00309, F897_00311, F897_00312, F897_00313, F897_00315, ppk, F897_00690, ppk-2, F897_00794, F897_00795, F897_00802, phoU, F897_01113, F897_01159, F897_01427, ppk-3, F897_01575, F897_01576, F897_01577, F897_01665, F897_01666, F897_01667, F897_01668, F897_01669, F897_01670, pstB, F897_01672, F897_01673, F897_01674, F897_01675, F897_02975, gltS-2 -> Mixed, incl. Phosphate ion transport, and Polyphosphate metabolic process
F897_00690, F897_00802, phoU, F897_01427, F897_01575, F897_01576, F897_01577, F897_01665, F897_01666, F897_01667, F897_01668, F897_01669, F897_01670, pstB, F897_01672, F897_01673, F897_01674, F897_01675 -> Mixed, incl. Phosphate ion transport, and Alkaline phosphatase activity
F897_00802, phoU, F897_01427, F897_01668, F897_01669, F897_01670, pstB, F897_01672, F897_01673, F897_01674, F897_01675 -> Phosphate ion transport, and Peptidase S49
phoU, F897_01668, F897_01669, F897_01670, pstB -> Phosphate ion transport
F897_00284, F897_00291, F897_00309, F897_00311, F897_00312, F897_00313, F897_00315, ppk, ppk-2, F897_00794, F897_00795, F897_01113, F897_01159, ppk-3, F897_02975, gltS-2 -> Mixed, incl. Polyphosphate metabolic process, and Solute:sodium symporter activity
F897_00284, F897_00291, ppk, ppk-2, F897_01159, ppk-3 -> Polyphosphate metabolic process, and RNA degradation
F897_00309, F897_00311, F897_00312, F897_00313, F897_00315 -> Mixed, incl. OmpW family, and Na+/H+ antiporter family
F897_00922, F897_00923, F897_00924, tgt, F897_01131, F897_01132, F897_01133, queA, F897_02416, queG, F897_02465, rnhB, F897_02594, F897_02595, F897_02597, F897_02708, F897_02709, F897_02710, F897_02711, F897_02712, F897_02713, F897_02714, F897_02715, F897_02716, F897_02717, F897_02718, F897_02719, F897_02720, F897_02722, F897_02723, queF, F897_02725, F897_02726, rlpA, F897_02728, queE, queC, F897_02767, F897_02768, queH -> Mixed, incl. Queuosine metabolic process, and MamQ/LemA
F897_00922, F897_00923, F897_00924, tgt, F897_01131, F897_01132, F897_01133, queA, F897_02416, queG, rnhB, F897_02594, F897_02595, F897_02597, queF, queE, queC, F897_02767, F897_02768, queH -> Mixed, incl. Queuosine metabolic process, and MamQ/LemA
tgt, queA, F897_02416, queG, rnhB, F897_02594, F897_02595, F897_02597, queF, queE, queC, F897_02767, F897_02768, queH -> Queuosine metabolic process, and Redoxin
tgt, queA, F897_02416, queG, queF, queE, queC -> Queuosine metabolic process
rnhB, F897_02594, F897_02595, F897_02597, queH -> Mixed, incl. Epoxyqueuosine reductase activity, and Purine nucleobase transport
